Organism: Corallococcus exiguus. Proteins placed by automatic annotation (unreviewed entries).

Sub-pathway: glutathione from L-cysteine and L-glutamate
Step 2 of 2: glutathione synthase (EC 6.3.2.3). Genes: gshB (GTZ93_35420, A0A7X5BXC8)
  gamma-L-glutamyl-L-cysteine + glycine + ATP = glutathione + ADP + phosphate + H(+) [RHEA:13557]

Pathway: glutathione biosynthesis (sulfur metabolism) in Corallococcus exiguus.
